Organism: Winogradskyella ouciana. Proteins placed by automatic annotation (unreviewed entries).

Sub-pathway: D-glyceraldehyde 3-phosphate and beta-D-fructose 6-phosphate from D-ribose 5-phosphate and D-xylulose 5-phosphate (non-oxidative stage)
Step 2 of 3: transaldolase (EC 2.2.1.2). Genes: fsa (F1003_00460, A0A7K1GAH2)
  D-sedoheptulose 7-phosphate + D-glyceraldehyde 3-phosphate = D-erythrose 4-phosphate + beta-D-fructose 6-phosphate [RHEA:17053]

Pathway: pentose phosphate pathway (carbohydrate degradation) in Winogradskyella ouciana.
